Organism: Paracidovorax cattleyae. Proteins placed by automatic annotation (unreviewed entries).

Sub-pathway: succinyl-CoA from propanoyl-CoA
Step 1 of 3: propionyl-CoA carboxylase (EC 6.4.1.3). Genes: SAMN04489708_11836 (A0A1H0U7M1)
  propanoyl-CoA + hydrogencarbonate + ATP = (S)-methylmalonyl-CoA + ADP + phosphate + H(+) [RHEA:23720]

Pathway: propanoyl-CoA degradation (metabolic intermediate metabolism) in Paracidovorax cattleyae.
